# Glycosaminoglycan degradation - Aythya fuligula (tufted duck)
KEGG pathway aful00531
Organism: Aythya fuligula (tufted duck) (Eukaryotes > Animals > Birds > Anseriformes)
Derived from the reference map by orthology, which does not show that the pathway is active here.
Class: Metabolism > Glycan biosynthesis and metabolism

## Heparan sulfate degradation (module M00078, complete in this genome)
1. Heparan sulfate <=> (GlcA)2 (GlcN)1 (GlcNAc)1 (LIdoA)1 (S)4. Heparan sulfate + H2O <=> Heparan sulfate + G13034 (R07811, EC 3.2.1.166, 3.2.1.-). Catalysed by heparanase: HPSE (116489002); heparanase 2: HPSE2 (116491331).
2. (GlcA)2 (GlcN)1 (GlcNAc)1 (LIdoA)1 (S)4 => (GlcA)2 (GlcN)1 (GlcNAc)1 (LIdoA)1 (S)3. G13034 + H2O <=> G13035 + Sulfate (R07812, EC 3.1.6.13). Catalysed by iduronate 2-sulfatase: IDS (116494372).
3. (GlcA)2 (GlcN)1 (GlcNAc)1 (LIdoA)1 (S)3 => (GlcA)2 (GlcN)1 (GlcNAc)1 (S)3. G13035 + H2O <=> G13036 + L-Iduronic acid (R07813, EC 3.2.1.76). Catalysed by L-iduronidase: IDUA (116500649).
4. (GlcA)2 (GlcN)1 (GlcNAc)1 (S)3 => (GlcA)2 (GlcN)1 (GlcNAc)1 (S)2. G13036 + H2O <=> G13037 + Sulfate (R07814, EC 3.10.1.1). Catalysed by N-sulfoglucosamine sulfohydrolase: SGSH (116496701).
5. (GlcA)2 (GlcN)1 (GlcNAc)1 (S)2 => (GlcA)2 (GlcNAc)2 (S)2. Acetyl-CoA + G13037 <=> CoA + G13038 (R07815, EC 2.3.1.78). Catalysed by heparan-alpha-glucosaminide N-acetyltransferase: HGSNAT (116488631).
6. (GlcA)2 (GlcNAc)2 (S)2 => (GlcA)2 (GlcNAc)1 (S)2. G13038 + H2O <=> G13039 + N-Acetyl-D-glucosamine (R07816, EC 3.2.1.50). Catalysed by alpha-N-acetylglucosaminidase: NAGLU (116498496).
7. (GlcA)2 (GlcNAc)1 (S)2 => (GlcA)2 (GlcNAc)1 (S)1. Reaction R07817. No gene is listed for this step.
8. (GlcA)2 (GlcNAc)1 (S)1 => (GlcA)1 (GlcNAc)1 (S)1. G13040 + H2O <=> G09660 + D-Glucuronate (R07818, EC 3.2.1.31). Catalysed by beta-glucuronidase: GUSB (116497306).
9. (GlcA)1 (GlcNAc)1 (S)1 => (GlcA)1 (GlcNAc)1. G09660 + H2O <=> G02632 + Sulfate (R07819, EC 3.1.6.14). Catalysed by N-acetylglucosamine-6-sulfatase: GNS (116501824).

## Keratan sulfate degradation (module M00079, complete in this genome)
1. Keratan sulfate => (Gal)2 (GlcNAc)2 (S)3. Reaction R07805. No gene is listed for this step.
2. (Gal)2 (GlcNAc)2 (S)3 => (Gal)2 (GlcNAc)2 (S)2. G01945 + H2O <=> G01977 + Sulfate (R07806, EC 3.1.6.4). Catalysed by N-acetylgalactosamine-6-sulfatase: GALNS (116493952).
3. (Gal)2 (GlcNAc)2 (S)2 => (Gal)1 (GlcNAc)2 (S)2. G01977 + H2O <=> G13073 + D-Galactose (R07807, EC 3.2.1.23). Catalysed by beta-galactosidase: GLB1 (116485589).
4. (Gal)1 (GlcNAc)2 (S)2 => (Gal)1 (GlcNAc)2 (S)1. G13073 + H2O <=> G13074 + Sulfate (R07808, EC 3.1.6.14). Catalysed by N-acetylglucosamine-6-sulfatase: GNS.
5. (Gal)1 (GlcNAc)2 (S)1 => (Gal)1 (GlcNAc)1 (S)1. G13074 + H2O <=> G01391 + N-Acetyl-D-glucosamine (R07809, EC 3.2.1.52). Catalysed by hexosaminidase: HEXA (116493512), HEXB (116500697).
  Alternative to steps 4-5: (Gal)1 (GlcNAc)2 (S)2 => (Gal)1 (GlcNAc)1 (S)1. G13073 + H2O <=> G01391 + N-Acetyl-D-glucosamine 6-sulfate (R07810, EC 3.2.1.52). Catalysed by hexosaminidase: HEXA, HEXB.

## Dermatan sulfate degradation (module M00076, partly present)
1. Dermatan sulfate => (GalNAc)2 (GlcA)1 (LIdoA)1 (S)3. Reaction R07820. No gene is listed for this step.
2. (GalNAc)2 (GlcA)1 (LIdoA)1 (S)3 => (GalNAc)2 (GlcA)1 (LIdoA)1 (S)2. G13041 + H2O <=> G13042 + Sulfate (R07821, EC 3.1.6.13). Catalysed by iduronate 2-sulfatase: IDS.
3. (GalNAc)2 (GlcA)1 (LIdoA)1 (S)2 => (GalNAc)2 (GlcA)1 (S)2. G13042 + H2O <=> G12336 + L-Iduronic acid (R07822, EC 3.2.1.76). Catalysed by L-iduronidase: IDUA.
4. (GalNAc)2 (GlcA)1 (S)2 => (GalNAc)2 (GlcA)1 (S)1. Reaction R07823. No gene is listed for this step.
5. (GalNAc)2 (GlcA)1 (S)1 => DWA-2. G13043 + H2O <=> DWA-2 + N-Acetylgalactosamine (R07824, EC 3.2.1.35). Catalysed by hyaluronoglucosaminidase: 116501953, HYAL1 (116493100), HYAL2 (116493101), HYAL3 (116493105), SPAM1 (116498436).

## Further reactions
  (GalNAc)2 (GlcA)1 (S)2 => DWA-2. G12336 + H2O <=> DWA-2 + N-Acetylgalactosamine 4-sulfate (R07825, EC 3.2.1.35). Catalysed by hyaluronoglucosaminidase: 116501953, HYAL1, HYAL2, HYAL3, SPAM1.
  Hyaluronic acid => (GlcA)2 (GlcNAc)2. Hyaluronic acid + H2O <=> Hyaluronic acid + G00526 (R10905, EC 3.2.1.35). Catalysed by hyaluronoglucosaminidase: 116501953, HYAL1, HYAL2, HYAL3, SPAM1.
  (GlcA)2 (GlcNAc)2 => (GlcA)1 (GlcNAc)2. G00526 + H2O <=> G00711 + D-Glucuronate (R10830, EC 3.2.1.31). Catalysed by beta-glucuronidase: GUSB.

## Modules complete in this genome
  Heparan sulfate degradation (M00078)
  Keratan sulfate degradation (M00079)
